IMP biosynthesis via salvage pathway in Mycolicibacterium aromaticivorans JS19b1 = JCM 16368

Class: Purine metabolism. Proteins placed by automatic annotation (unreviewed entries).

Sub-pathway: IMP from hypoxanthine
Step 1 of 1: hypoxanthine phosphoribosyltransferase (EC 2.4.2.8). Genes: Y900_010785 (A0A064CIC0)
  GMP + diphosphate = guanine + 5-phospho-alpha-D-ribose 1-diphosphate [RHEA:25424]
  IMP + diphosphate = hypoxanthine + 5-phospho-alpha-D-ribose 1-diphosphate [RHEA:17973]
